Organism: Junco hyemalis. Proteins placed by automatic annotation (unreviewed entries).

Sub-pathway: L-serine from 3-phospho-D-glycerate
Step 1 of 3: phosphoglycerate dehydrogenase (EC 1.1.1.95). Genes: ENSJHYG00000004005.1 (A0A8C5NK00)
  (2R)-3-phosphoglycerate + NAD(+) = 3-phosphooxypyruvate + NADH + H(+) [RHEA:12641]
Step 3 of 3: phosphoserine phosphatase (EC 3.1.3.3). Genes: ENSJHYG00000009188.1 (A0A8C5IZW8)
  O-phospho-L-serine + H2O = L-serine + phosphate [RHEA:21208]
  O-phospho-D-serine + H2O = D-serine + phosphate [RHEA:24873]

Pathway: L-serine biosynthesis (amino-acid biosynthesis) in Junco hyemalis.
